Organism: Lepisosteus oculatus. Proteins placed by automatic annotation (unreviewed entries).

Sub-pathway: dimethylallyl diphosphate from isopentenyl diphosphate
Step 1 of 1: isopentenyl-diphosphate Delta-isomerase (EC 5.3.3.2). Genes: ENSLOCG00000012273.1 (W5N391)
  isopentenyl diphosphate = dimethylallyl diphosphate [RHEA:23284]

Pathway: dimethylallyl diphosphate biosynthesis (isoprenoid biosynthesis) in Lepisosteus oculatus.
